Pathway: Valine, leucine and isoleucine degradation - Methanothermobacter tenebrarum
KEGG pathway mtee00280
Organism: Methanothermobacter tenebrarum (Prokaryotes > Archaea > Methanobacteriota > Methanothermobacter)
Derived from the reference map by orthology, which does not show that the pathway is active here.
Class: Metabolism > Amino acid metabolism

Reactions:
L-Leucine <=> 4-Methyl-2-oxopentanoate. L-Leucine + 2-Oxoglutarate <=> 4-Methyl-2-oxopentanoate + L-Glutamate (R01090, EC 2.6.1.42). Catalysed by branched-chain amino acid aminotransferase: MTTB_00140.
Enzyme N6-(dihydrolipoyl)lysine => Enzyme N6-(lipoyl)lysine. Enzyme N6-(dihydrolipoyl)lysine + NAD+ <=> Enzyme N6-(lipoyl)lysine + NADH + H+ (R07618, EC 1.8.1.4). Catalysed by dihydrolipoyl dehydrogenase: MTTB_13940.
4-Methyl-2-oxopentanoate => 3-Methylbutanoyl-CoA. 4-Methyl-2-oxopentanoate + CoA + 2 Oxidized ferredoxin <=> 3-Methylbutanoyl-CoA + CO2 + 2 Reduced ferredoxin + H+ (R08566, EC 1.2.7.7). Catalysed by 2-oxoisovalerate ferredoxin oxidoreductase alpha subunit: MTTB_10550; 2-oxoisovalerate ferredoxin oxidoreductase beta subunit: MTTB_10560; 2-oxoisovalerate ferredoxin oxidoreductase delta subunit: MTTB_10540.
Acetyl-CoA <=> Acetoacetyl-CoA. 2 Acetyl-CoA <=> CoA + Acetoacetyl-CoA (R00238, EC 2.3.1.9). Catalysed by acetyl-CoA C-acetyltransferase: MTTB_05890.
Acetyl-CoA + Acetoacetyl-CoA => (S)-3-Hydroxy-3-methylglutaryl-CoA. (S)-3-Hydroxy-3-methylglutaryl-CoA + CoA <=> Acetyl-CoA + H2O + Acetoacetyl-CoA (R01978, EC 2.3.3.10). Catalysed by hydroxymethylglutaryl-CoA synthase: MTTB_05900.
L-Valine <=> 3-Methyl-2-oxobutanoic acid. L-Valine + 2-Oxoglutarate <=> 3-Methyl-2-oxobutanoic acid + L-Glutamate (R01214, EC 2.6.1.42). Catalysed by branched-chain amino acid aminotransferase: MTTB_00140.
3-Methyl-2-oxobutanoic acid => 2-Methylpropanoyl-CoA. 3-Methyl-2-oxobutanoic acid + CoA + 2 Oxidized ferredoxin <=> 2-Methylpropanoyl-CoA + CO2 + 2 Reduced ferredoxin + H+ (R07160, EC 1.2.7.7). Catalysed by 2-oxoisovalerate ferredoxin oxidoreductase alpha subunit: MTTB_10550; 2-oxoisovalerate ferredoxin oxidoreductase beta subunit: MTTB_10560; 2-oxoisovalerate ferredoxin oxidoreductase delta subunit: MTTB_10540.
(S)-3-Methyl-2-oxopentanoic acid => (S)-2-Methylbutanoyl-CoA. (S)-3-Methyl-2-oxopentanoic acid + CoA + 2 Oxidized ferredoxin <=> (S)-2-Methylbutanoyl-CoA + CO2 + 2 Reduced ferredoxin + H+ (R08567, EC 1.2.7.7). Catalysed by 2-oxoisovalerate ferredoxin oxidoreductase alpha subunit: MTTB_10550; 2-oxoisovalerate ferredoxin oxidoreductase beta subunit: MTTB_10560; 2-oxoisovalerate ferredoxin oxidoreductase delta subunit: MTTB_10540.
L-Isoleucine <=> (S)-3-Methyl-2-oxopentanoic acid. L-Isoleucine + 2-Oxoglutarate <=> (S)-3-Methyl-2-oxopentanoic acid + L-Glutamate (R02199, EC 2.6.1.42). Catalysed by branched-chain amino acid aminotransferase: MTTB_00140.
